Pathway: Bacterial secretion system - Roseiflexus sp. RS-1
KEGG pathway rrs03070
Organism: Roseiflexus sp. RS-1 (Prokaryotes > Bacteria > Chloroflexota > Roseiflexus)
The steps and any description are KEGG's general ones. This genome's genes are matched to them by orthology.
Class: Environmental Information Processing > Membrane transport

Gram-negative bacteria secrete a wide range of proteins whose functions include biogenesis of organelles, such as pilli and flagella, nutrient acquisition, virulence, and efflux of drugs and other toxins. Six distinct secretion systems have been shown to mediate protein export through the inner and outer membranes of Gram-negative bacteria. These pathways are highly conserved throughout the Gram-negative bacterial species. In Gram-positive bacteria, secreted proteins are commonly translocated across the single membrane by the Sec pathway or the two-arginine (Tat) pathway.

Genes:
RoseRS_3982: protein-export membrane protein SecD [K03072]
RoseRS_3983: protein translocase subunit secF [K03074]
RoseRS_3324: protein translocase subunit secE/sec61 gamma [K03073]
RoseRS_0724: hypothetical protein [K03075]
RoseRS_1165: protein translocase subunit secY/sec61 alpha [K03076]
RoseRS_3965: 60 kDa inner membrane insertion protein [K03217]
RoseRS_0823: protein translocase subunit secA [K03070; EC 7.4.2.8]
RoseRS_1050: signal recognition particle-docking protein FtsY [K03110]
RoseRS_1286: signal recognition particle subunit FFH/SRP54 (srp54) [K03106; EC 3.6.5.4]
RoseRS_3576: twin-arginine translocation protein, TatA/E family subunit [K03116]
RoseRS_0983: sec-independent translocation protein mttA/Hcf106 [K03117]
RoseRS_0982: Sec-independent protein translocase TatC [K03118]
